Organism: Chenopodium quinoa
Source: MapMan bin assignment (MapMan store resource 546)

Genes assigned to this bin (17):
aur62024792-ra, aur62035365-ra, aur62015737-ra, aur62033004-ra, aur62009010-ra, aur62024796-ra, aur62032071-ra, aur62034714-ra, aur62026825-ra, aur62034067-ra, aur62032428-ra, aur62020474-ra, aur62035884-ra, aur62033674-ra, aur62032426-ra, aur62032676-ra, aur62023292-ra

MapMan bin: Solute transport > carrier-mediated transport > MFS superfamily > small solute transporter (BT1)
Identifier: 24.2.2.5
Parent bin: Solute transport > carrier-mediated transport > MFS superfamily
